Methane metabolism - Brachybacterium faecium
KEGG pathway bfa00680
Organism: Brachybacterium faecium (Prokaryotes > Bacteria > Actinomycetota > Brachybacterium)
Derived from the reference map by orthology, which does not show that the pathway is active here.
Class: Metabolism > Energy metabolism

Methane is metabolized principally by methanotrophs and methanogens in the global carbon cycle. Methanotrophs consume methane as the only source of carbon, while methanogens produce methane as a metabolic byproduct. Methylotrophs, which are microorganisms that can obtain energy for growth by oxidizing one-carbon compounds, such as methanol and methane, are situated between methanotrophs and methanogens. Methanogens can obtain energy for growth by converting a limited number of substrates to methane under anaerobic conditions. Three types of methanogenic pathways are known: CO2 to methane, methanol to methane, and acetate to methane. Methanogens use 2-mercaptoethanesulfonate (CoM; coenzyme M) as the terminal methyl carrier in methanogenesis and have four enzymes for CoM biosynthesis. Coenzyme B-Coenzyme M heterodisulfide reductase (Hdr), requiring for the final reaction steps of methanogenic pathway, is divided into two types: cytoplasmic HdrABC in most methanogens and membrane-bound HdrED in Methanosarcina species. In methanotrophs and methyltrophs methane is oxidized to form formaldehyde, which is at the diverging point for further oxidation to CO2 for energy source and assimilation for biosynthesis. There are three pathways that convert formaldehyde to C2 or C3 compounds: serine pathway, ribulose monophosphate pathway, and xylulose monophosphate pathway. The first two pathways are found in prokaryotes and the third is found in yeast. As a special case of methylotrophs, various amines can be used as carbon sources in trimethylamine metabolism.

## Serine biosynthesis, glycerate-3P => serine (module M00020, complete in this genome)
Step 1: 3-Phospho-D-glycerate => 3-Phosphonooxypyruvate. 3-Phospho-D-glycerate + NAD+ <=> 3-Phosphonooxypyruvate + NADH + H+ (R01513, EC 1.1.1.95). Catalysed by D-3-phosphoglycerate dehydrogenase / 2-oxoglutarate reductase: Bfae_18780.
Step 2: 3-Phosphonooxypyruvate => O-Phospho-L-serine. O-Phospho-L-serine + 2-Oxoglutarate <=> 3-Phosphonooxypyruvate + L-Glutamate (R04173, EC 2.6.1.52). Catalysed by phosphoserine aminotransferase: Bfae_13530.
Step 3: O-Phospho-L-serine => L-Serine. O-Phospho-L-serine + H2O <=> L-Serine + Orthophosphate (R00582, EC 3.1.3.3). Catalysed by phosphoserine phosphatase: Bfae_15880.

## Formaldehyde assimilation, xylulose monophosphate pathway (module M00344, partly present)
Step 1: Formaldehyde => Glycerone. Reaction R01440. No gene is listed for this step.
Step 2: Glycerone => Glycerone phosphate. ATP + Glycerone <=> ADP + Glycerone phosphate (R01011, EC 2.7.1.29). Catalysed by triose/dihydroxyacetone kinase / FAD-AMP lyase (cyclizing): Bfae_29810.
Step 3: Glycerone phosphate <=> D-Fructose 1,6-bisphosphate. D-Fructose 1,6-bisphosphate <=> Glycerone phosphate + D-Glyceraldehyde 3-phosphate (R01068, EC 4.1.2.13). Catalysed by fructose-bisphosphate aldolase, class II: Bfae_25740.
Step 4: D-Fructose 1,6-bisphosphate => D-Fructose 6-phosphate. D-Fructose 1,6-bisphosphate + H2O <=> D-Fructose 6-phosphate + Orthophosphate (R00762, EC 3.1.3.11). Catalysed by fructose-1,6-bisphosphatase II: Bfae_01960.

## Further reactions
  Glycine => L-Serine. 5,10-Methylenetetrahydrofolate + Glycine + H2O <=> Tetrahydrofolate + L-Serine (R00945, EC 2.1.2.1). Catalysed by glycine hydroxymethyltransferase: Bfae_21370.
  2-Phospho-D-glycerate <=> Phosphoenolpyruvate. 2-Phospho-D-glycerate <=> Phosphoenolpyruvate + H2O (R00658, EC 4.2.1.11). Catalysed by enolase 1/2/3: Bfae_13450.
  Phosphoenolpyruvate => Oxaloacetate. Orthophosphate + Oxaloacetate <=> H2O + Phosphoenolpyruvate + CO2 (R00345, EC 4.1.1.31). Catalysed by phosphoenolpyruvate carboxylase: Bfae_07300.
  Acetate <=> Acetyl phosphate. ATP + Acetate <=> ADP + Acetyl phosphate (R00315, EC 2.7.2.1). Catalysed by acetate kinase: Bfae_08760.
  Acetyl phosphate <=> Acetyl-CoA. Acetyl-CoA + Orthophosphate <=> CoA + Acetyl phosphate (R00230, EC 2.3.1.8). Catalysed by phosphate acetyltransferase: Bfae_08770.
  Acetate <=> Acetyl-CoA. ATP + Acetate + CoA <=> AMP + Diphosphate + Acetyl-CoA (R00235, EC 6.2.1.1). Catalysed by acetyl-CoA synthetase: Bfae_12630.
  Coenzyme F420-0 => Coenzyme F420-1. Coenzyme F420-0 + GTP + L-Glutamate <=> Coenzyme F420-1 + GDP + Orthophosphate (R09399, EC 6.3.2.31). Catalysed by coenzyme F420-0:L-glutamate ligase / coenzyme F420-1:gamma-L-glutamate ligase: Bfae_20800.
  Coenzyme F420-1 => Coenzyme F420. Coenzyme F420-1 + GTP + L-Glutamate <=> Coenzyme F420 + GDP + Orthophosphate (R09400, EC 6.3.2.34). Catalysed by coenzyme F420-0:L-glutamate ligase / coenzyme F420-1:gamma-L-glutamate ligase: Bfae_20800.
  D-Fructose 6-phosphate => D-Fructose 1,6-bisphosphate. ATP + D-Fructose 6-phosphate <=> ADP + D-Fructose 1,6-bisphosphate (R00756, EC 2.7.1.11). Catalysed by ATP-dependent phosphofructokinase / diphosphate-dependent phosphofructokinase: Bfae_11020.
  L-Serine => 5,10-Methylenetetrahydromethanopterin. L-Serine + 5,6,7,8-Tetrahydromethanopterin <=> 5,10-Methylenetetrahydromethanopterin + Glycine + H2O (R09099, EC 2.1.2.1). Catalysed by glycine hydroxymethyltransferase: Bfae_21370.
  2-Phospho-D-glycerate <=> 3-Phospho-D-glycerate (R01518, EC 5.4.2.11). Catalysed by 2,3-bisphosphoglycerate-dependent phosphoglycerate mutase: Bfae_08870.
  Formate => CO2. Formate + NAD+ <=> H+ + CO2 + NADH (R00519, EC 1.17.1.9). Catalysed by formate dehydrogenase major subunit: Bfae_09590, Bfae_09600; formate dehydrogenase iron-sulfur subunit: Bfae_09610.

## Compounds on the reference map, across all species
CO2; Pyruvate; Acetyl-CoA; Acetate; Oxaloacetate; Glycine; Glyoxylate; Formate; L-Serine; Formaldehyde; Phosphoenolpyruvate; L-Tyrosine; D-Fructose 6-phosphate; Tetrahydrofolate; Glycerone phosphate; D-Glyceraldehyde 3-phosphate; Methanol; 5,10-Methylenetetrahydrofolate; (S)-Malate; Hydroxypyruvate; Glycerone; 3-Phospho-D-glycerate; D-Ribulose 5-phosphate; Methylamine; Acetyl phosphate; D-Xylulose 5-phosphate; CO; D-Glycerate; 2-Oxoadipate; D-Fructose 1,6-bisphosphate; Tyramine; Dimethylamine; Trimethylamine; Sulfoacetaldehyde; 2-Phospho-D-glycerate; Methanofuran; Coenzyme F420; Formylmethanofuran; O-Phospho-L-serine; S-Formylglutathione; N-Methyl-L-glutamate; Reduced coenzyme F420; Trimethylamine N-oxide; 5,6,7,8-Tetrahydromethanopterin; 5-Formyl-5,6,7,8-tetrahydromethanopterin; Methane; 3-Phosphonooxypyruvate; Coenzyme M; 2-(Methylthio)ethanesulfonate; 5,10-Methenyltetrahydromethanopterin; L-Malyl-CoA; 5,10-Methylenetetrahydromethanopterin; 5-Methyl-5,6,7,8-tetrahydromethanopterin; Coenzyme B; 5-Amino-6-(1-D-ribitylamino)uracil; Coenzyme M 7-mercaptoheptanoylthreonine-phosphate heterodisulfide; 3-Sulfopyruvate; D-arabino-Hex-3-ulose 6-phosphate; (2R)-O-Phospho-3-sulfolactate; (2R)-3-Sulfolactate; S-(Hydroxymethyl)glutathione; (R)-(Homo)2-citrate; 2-Oxopimelate; 2-Oxosuberate; 7-Oxoheptanoic acid; 7-Mercaptoheptanoic acid; 7-Mercaptoheptanoylthreonine; (-)-threo-Iso(homo)2-citrate; (R)-(Homo)3-citrate; (-)-threo-Iso(homo)3-citrate; 5-Methyl-H4SPT; Tetrahydrosarcinapterin; Coenzyme F420-3; Coenzyme F420-1; Coenzyme F420-0; 7,8-Didemethyl-8-hydroxy-5-deazariboflavin; (2S)-Lactyl-2-diphospho-5'-guanosine; (2S)-2-Phospholactate; cis-(Homo)2-aconitate; cis-(Homo)3-aconitate; gamma-Glutamyltyramine; (5-Formylfuran-3-yl)methyl phosphate; [5-(Aminomethyl)furan-3-yl]methyl phosphate; [5-(Aminomethyl)furan-3-yl]methyl diphosphate; (4-{4-[2-(gamma-L-Glutamylamino)ethyl]phenoxymethyl}furan-2-yl)methanamine; 5-Amino-5-(4-hydroxybenzyl)-6-(D-ribitylimino)-5,6-dihydrouracil; Dehydro coenzyme F420-0; Enolpyruvoyl-2-diphospho-5'-guanosine

## Modules complete in this genome
  Serine biosynthesis, glycerate-3P => serine (M00020)

## Related pathways
  Glycolysis / Gluconeogenesis; Pentose phosphate pathway; Glycine, serine and threonine metabolism; Lysine biosynthesis; Glyoxylate and dicarboxylate metabolism; Other carbon fixation pathways; Riboflavin metabolism; Folate biosynthesis; Nitrogen metabolism; Sulfur metabolism
